One subsystem of EMBL GEMs Bifidobacterium lemurum DSM 28807, a genome-scale metabolic model of Bifidobacterium lemurum DSM 28807: 3 reactions and 1 gene.
The model file names no subsystems; reactions are grouped by the subsystem or pathway that their identifiers have in BiGG, VMH, KEGG or MetaCyc, so a group may be only a fragment of its pathway.

- H2O + Mannotetraose → D-Mannose + Mannotriose (beta-1,4) in the cytosol. Mannase, encoded by WP_072726897.1.
- H2O + Mannotriose (beta-1,4) → D-Mannose + Mannobiose (beta-1,4) in the cytosol. Mannase, encoded by WP_072726897.1.
- H2O + Mannobiose (beta-1,4) → 2 D-Mannose in the cytosol. Mannase, encoded by WP_072726897.1.

Subsystem: Mannan Metabolism